MapMan bin: RNA biosynthesis > transcriptional regulation > transcription factor (NAC)
Species: Populus trichocarpa
Database: MapMan bin assignment (PLAZA 5.0)
Identifier: 15.5.17
Parent bin: RNA biosynthesis > transcriptional regulation

Genes assigned to this bin (155):
LOC112323826, LOC112324026, LOC112324737, LOC127904102, LOC127904115, LOC127905462, LOC18093982, LOC18094188, LOC18095070, LOC18095622, LOC18095625, LOC18096406, LOC18096953, LOC18097491, LOC18097722, LOC18098384, LOC18099019, LOC18100776, LOC18103074, LOC18104112, LOC18104459, LOC18104865, LOC18105005, LOC18105609, LOC18106549,
LOC18106811, LOC18106928, LOC18106932, LOC18107140, LOC18107554, LOC18107670, LOC18108359, LOC18108387, LOC18108554, LOC18109303, LOC7453875, LOC7453980, LOC7454027, LOC7454584, LOC7454744, LOC7460660, LOC7460802, LOC7460841, LOC7460843, LOC7460965, LOC7461744, LOC7462047, LOC7462141, LOC7463465, LOC7464048,
LOC7464316, LOC7464474, LOC7464501, LOC7464564, LOC7464581, LOC7464813, LOC7464897, LOC7465255, LOC7465528, LOC7465980, LOC7466451, LOC7466746, LOC7466772, LOC7467373, LOC7467423, LOC7467645, LOC7467968, LOC7468451, LOC7469593, LOC7469862, LOC7469864, LOC7470249, LOC7470254, LOC7470434, LOC7470532,
LOC7471961, LOC7474553, LOC7474966, LOC7475154, LOC7475607, LOC7476926, LOC7477803, LOC7478139, LOC7478192, LOC7478567, LOC7479032, LOC7479142, LOC7479168, LOC7480169, LOC7480602, LOC7480717, LOC7480733, LOC7481574, LOC7481816, LOC7482327, LOC7482804, LOC7483073, LOC7483078, LOC7483609, LOC7484013,
LOC7484678, LOC7485068, LOC7485659, LOC7486469, LOC7486571, LOC7486803, LOC7486813, LOC7487420, LOC7487740, LOC7487751, LOC7487752, LOC7488338, LOC7488986, LOC7489068, LOC7489087, LOC7489370, LOC7489649, LOC7489822, LOC7490808, LOC7491403, LOC7491717, LOC7491908, LOC7492111, LOC7492113, LOC7492134,
LOC7492242, LOC7492503, LOC7493522, LOC7493909, LOC7494041, LOC7494042, LOC7494918, LOC7495252, LOC7495810, LOC7495968, LOC7495988, LOC7496453, LOC7496551, LOC7496927, LOC7497535, LOC7498182, Potri.001G218800, Potri.001G452700, Potri.002G182000, Potri.006G028300, Potri.006G028700, Potri.006G028900, Potri.006G029200, Potri.006G051400, Potri.006G231300,
Potri.009G019200, Potri.014G107900, Potri.014G108000, Potri.014G163600, Potri.017G058100
